A KEGG organism pathway
Organism: Homarus americanus (American lobster) (Eukaryotes > Animals > other Arthropods > Crustaceans)
The steps and any description are KEGG's general ones. This genome's genes are matched to them by orthology.

## Interactions and regulation (reference wiring, genes placed by orthology)
* Key: -> activation, -| inhibition, => induced expression, =| repressed expression, --- binding, -+- dissociation, ..> indirect effect, -/- lost interaction, ... state change.
* 121858835 [IGF1R] -> Ras85D/Ras64B/121864925 [MRAS] (indirect effect)
* Ras85D/Ras64B/121864925 [MRAS] -> Pdk1 (indirect effect)
* Pdk1 -> Akt (phosphorylation)
* Akt -| the complex of 121871699 [TSC2]/121871778 [TSC2] + Tsc1 (phosphorylation)
* the complex of 121871699 [TSC2]/121871778 [TSC2] + Tsc1 -| 121862383 [RHEB]/121862386 [RHEB]
* 121862383 [RHEB]/121862386 [RHEB] -> the complex of raptor + Tor + Lst8
* the complex of raptor + Tor + Lst8 -> Tap42; S6k
* the complex of raptor + Tor + Lst8 -| Atg1; 121860766 [ATG13] (phosphorylation)
* Tap42 -> mts/121861423 [PPP2C]
* mts/121861423 [PPP2C] -| Atg1 (dephosphorylation)
* Atg1 -> 121872587 [ATG2]; Atg17; 121860766 [ATG13]; Atg6; 121875174 [AMBRA1]; 121855307 [SMCR8] (phosphorylation)
* Atg1 -> Atg14
* Atg1 --- Atg101
* 121860766 [ATG13] -> Atg9; Atg14; Tango5
* 121860766 [ATG13] --- Atg17; Atg101
* Atg17 -> Atg16
* Tango5 -> Atg6
* Atg6 -> 121863626 [NRBF2]; Pi3K59F
* 121863626 [NRBF2] -> Pi3K59F
* Pi3K59F -> 1-Phosphatidyl-D-myo-inositol (phosphorylation)
* Atg14 -> 121863626 [NRBF2]
* Atg14 --- Atg6
* 121872587 [ATG2] --- Atg18a/121866105 [WIPI1_2]/121873035 [WDR45]
* Atg18a/121866105 [WIPI1_2]/121873035 [WDR45] -> Atg16
* 121875174 [AMBRA1] -> Atg6 (phosphorylation)
* 121875174 [AMBRA1] -> 121877642 [TRAF6]
* 121877642 [TRAF6] -> Atg1 (ubiquitination)
* Pi3K92E/Pi3K21B/121873164 [PIK3CA_B_D] -> Phosphatidylinositol-3,4,5-trisphosphate (phosphorylation)
* Phosphatidylinositol-3,4,5-trisphosphate -> Pdk1
* 121877846 [PTEN] -| Phosphatidylinositol-3,4,5-trisphosphate (dephosphorylation)
* Dsor1 -> rl (phosphorylation)
* rl -> the complex of 121871699 [TSC2]/121871778 [TSC2] + Tsc1 (phosphorylation)
* IKKepsilon -> 121855307 [SMCR8] (phosphorylation)
* the complex of 121868239 [C9ORF72] + 121855307 [SMCR8] -> Rab8/Rab39
* Rab8/Rab39 --- GDP
* Rab8/Rab39 --- GTP
* Rab1 -> 121868239 [C9ORF72]
* 121868239 [C9ORF72] --- Atg1; 121860766 [ATG13]; Atg17
* the complex of 121866233 [RRAGA_B]/121876219 [RRAGA_B] + RagC-D -> the complex of raptor + Tor + Lst8
* Lst8 --- Tor
* 121862137 [STK11] -> AMPKalpha/121860049 [PRKAA] (phosphorylation)
* AMPKalpha/121860049 [PRKAA] -> the complex of 121871699 [TSC2]/121871778 [TSC2] + Tsc1 (phosphorylation)
* AMPKalpha/121860049 [PRKAA] -| raptor (phosphorylation)
* raptor --- Tor
* 121857777 [CAMKK2] -> AMPKalpha/121860049 [PRKAA] (phosphorylation)
* 121879194 [MAP3K7] -> AMPKalpha/121860049 [PRKAA] (phosphorylation)
* 121853595 [PKA]/121867056 [PKA] -| AMPKalpha/121860049 [PRKAA]; Atg1; 121860766 [ATG13]; Atg8a/121862360 [MAP1LC]/121875085 [MAP1LC] (phosphorylation)
* Itpr -| Atg6
* 121859546 [SUPT20H] -> Atg9
* 121870412 [SH3GLB1] -> Uvrag; Atg9
* Uvrag -| Atg14 (indirect effect)
* Uvrag -> Rubicon; Atg6
* Rubicon -| Pi3K59F (indirect effect)
* Ire1 -> bsk (indirect effect)
* bsk -| 121867952 [BCL2L1] (phosphorylation)
* 121867952 [BCL2L1] -| Atg6
* 121876835 [EIF2AK3] -> eIF2alpha (phosphorylation)
* Gcn2 -> eIF2alpha (phosphorylation)
* 121878682 [DAPK] -> Atg6 (phosphorylation)
* Dsp1/121871439 [HMGB1] -> Atg6
* Vps15 -> Pi3K59F
* 121861774 [MTMR3_4] -| 1-Phosphatidyl-1D-myo-inositol 3-phosphate (dephosphorylation)
* 1-Phosphatidyl-1D-myo-inositol 3-phosphate -> Atg18a/121866105 [WIPI1_2]/121873035 [WDR45]; 121857977 [ZFYVE1]
* EDTP -| 1-Phosphatidyl-1D-myo-inositol 3-phosphate (dephosphorylation)
* Atg7 -> Atg12; Atg8a/121862360 [MAP1LC]/121875085 [MAP1LC]
* Atg12 --- Atg5
* Atg10 -> Atg12
* Atg16 --- the complex of Atg5 + Atg12
* 121861786 [RAB33B] -> Atg16
* the complex of Atg12 + Atg5 + Atg16 -> 121864630 [ATG3]/121864634 [ATG3]
* the complex of Atg12 + Atg5 + Atg16 -> Atg8a/121862360 [MAP1LC]/121875085 [MAP1LC] (indirect effect)
* 121864630 [ATG3]/121864634 [ATG3] -> Atg8a/121862360 [MAP1LC]/121875085 [MAP1LC]
* Atg4b/121857652 [ATG4] -> Atg8a/121862360 [MAP1LC]/121875085 [MAP1LC]
* Phosphatidylethanolamine --- Atg8a/121862360 [MAP1LC]/121875085 [MAP1LC]
* Atg8a/121862360 [MAP1LC]/121875085 [MAP1LC] --- bchs/121879922 [TAX1BP1]
* bchs/121879922 [TAX1BP1] --- RpL40 group (RpL40, 121853267 [UBB_C], 121866001 [UBB_C], 121871298 [UBB_C], 121856411 [UBB_C], 121876729 [UBB_C])
* Ykt6 --- Snap29
* Atg8a/121862360 [MAP1LC]/121875085 [MAP1LC] --- 121869336 [EPG5]; Plekhm1; Vps11 group (Vps11, dor, car, lt, 121877270 [VPS16], 121873001 [VPS39]); Bruce; Grasp65
* 121869336 [EPG5] --- Rab7
* Grasp65 --- 121855590 [LAMP1_2]
* Vps11 group --- Rab7
* Plekhm1 --- Rab7

## Genes
* 121858835: insulin-like growth factor 1 receptor [K05087; EC 2.7.10.1]
* Pi3K92E (121861444): phosphatidylinositol 4,5-bisphosphate 3-kinase catalytic subunit delta isoform-like isoform X1 [K00922; EC 2.7.1.153]
* 121873164: phosphatidylinositol 4,5-bisphosphate 3-kinase catalytic subunit alpha isoform-like [K00922; EC 2.7.1.153]
* Pi3K21B (121864257): phosphatidylinositol 3-kinase regulatory subunit alpha-like isoform X1 [K02649]
* Pdk1 (121872566): 3-phosphoinositide-dependent protein kinase 1-like [K06276; EC 2.7.11.1]
* Akt (121859001): RAC-beta serine/threonine-protein kinase B-like [K04456; EC 2.7.11.1]
* 121877846: phosphatidylinositol 3,4,5-trisphosphate 3-phosphatase and dual-specificity protein phosphatase PTEN-like isoform X1 [K01110; EC 3.1.3.16, 3.1.3.48, 3.1.3.67]
* Ras85D (121862408): ras-like protein isoform X1 [K07827]
* 121864925: ras-related protein M-Ras-like isoform X1 [K07831]
* Ras64B (121862913): ras-like protein 2 [K07830]
* Dsor1 (121866369): LOW QUALITY PROTEIN: dual specificity mitogen-activated protein kinase kinase 1-like [K04368; EC 2.7.12.2]
* rl (121878849): mitogen-activated protein kinase 1-like [K04371; EC 2.7.11.24]
* 121871699: tuberin-like [K07207]
* 121871778: tuberin-like isoform X1 [K07207]
* Tsc1 (121862889): hamartin-like [K07206]
* 121862383: GTP-binding protein Rheb homolog [K07208]
* 121862386: GTP-binding protein Rheb homolog [K07208]
* raptor (121868544): regulatory-associated protein of mTOR-like isoform X1 [K07204]
* Tor (121869067): serine/threonine-protein kinase mTOR-like [K07203; EC 2.7.11.1]
* Lst8 (121853147): target of rapamycin complex subunit lst8-like [K08266]
* S6k (121859740): ribosomal protein S6 kinase beta-1-like [K04688; EC 2.7.11.1]
* Tap42 (121857159): immunoglobulin-binding protein 1-like [K17606]
* 121861423: serine/threonine-protein phosphatase 2A catalytic subunit beta isoform-like [K04382; EC 3.1.3.16]
* mts (121874497): serine/threonine-protein phosphatase 2A catalytic subunit beta isoform [K04382; EC 3.1.3.16]
* Atg1 (121863571): serine/threonine-protein kinase unc-51-like isoform X1 [K08269; EC 2.7.11.1]
* 121860766: autophagy-related protein 13 homolog isoform X1 [K08331]
* Atg101 (121877592): autophagy-related protein 101-like [K19730]
* Atg17 (121857546): RB1-inducible coiled-coil protein 1-like [K17589]
* 121872587: autophagy-related protein 2 homolog A-like [K17906]
* 121866105: WD repeat domain phosphoinositide-interacting protein 2-like [K17908]
* Atg18a (121875196): WD repeat domain phosphoinositide-interacting protein 2-like [K17908]
* 121873035: WD repeat domain phosphoinositide-interacting protein 4-like isoform X1 [K22991]
* Atg9 (121861634): autophagy-related protein 9A-like [K17907]
* 121859546: transcription factor SPT20 homolog isoform X1 [K21245]
* 121855307: uncharacterized protein LOC121855307 isoform X1 [K23611]
* 121868239: uncharacterized protein LOC121868239 [K23609]
* Rab8 (121854264): ras-related protein Rab-8A-like isoform X1 [K07901]
* Rab39 (121880374): ras-related protein Rab-39B-like [K07925]
* IKKepsilon (121874198): inhibitor of nuclear factor kappa-B kinase subunit epsilon-like isoform X1 [K05410; EC 2.7.11.10]
* Rab1 (121865432): ras-related protein Rab-1A [K07874]
* 121866233: ras-related GTP-binding protein A [K16185]
* 121876219: ras-related GTP-binding protein A-like [K16185]
* RagC-D (121873208): ras-related GTP-binding protein C-like [K16186]
* 121862137: serine/threonine-protein kinase stk11-like [K07298; EC 2.7.11.1]
* AMPKalpha (121859438): 5'-AMP-activated protein kinase catalytic subunit alpha-2-like isoform X1 [K07198; EC 2.7.11.31]
* 121860049: probable myosin light chain kinase DDB_G0271550 [K07198; EC 2.7.11.31]
* 121853595: cAMP-dependent protein kinase catalytic subunit 1-like isoform X1 [K04345; EC 2.7.11.11]
* 121867056: cAMP-dependent protein kinase catalytic subunit 1 isoform X1 [K04345; EC 2.7.11.11]
* bsk (121868437): stress-activated protein kinase JNK-like isoform X1 [K04440; EC 2.7.11.24]
* 121867952: uncharacterized protein LOC121867952 [K04570]
* Atg6 (121865448): beclin-1-like protein isoform X1 [K08334]
* 121863626: nuclear receptor-binding factor 2-like [K21246]
* Vps15 (121855902): phosphoinositide 3-kinase regulatory subunit 4-like [K08333; EC 2.7.11.1]
* Pi3K59F (121876643): phosphatidylinositol 3-kinase catalytic subunit type 3-like [K00914; EC 2.7.1.137]
* Atg14 (121864953): beclin 1-associated autophagy-related key regulator-like [K17889]
* 121875174: uncharacterized protein LOC121875174 [K17985]
* 121877642: TNF receptor-associated factor 6-like [K03175; EC 2.3.2.27]
* Tango5 (121859993): vacuole membrane protein 1-like isoform X1 [K21248]
* Uvrag (121862146): uncharacterized protein LOC121862146 [K21249]
* 121870412: endophilin-B1-like isoform X1 [K11248]
* Rubicon (121866060): run domain Beclin-1-interacting and cysteine-rich domain-containing protein-like [K19330]
* 121857777: calcium/calmodulin-dependent protein kinase kinase 1-like [K07359; EC 2.7.11.17]
* 121879194: mitogen-activated protein kinase kinase kinase 7-like isoform X1 [K04427; EC 2.7.11.25]
* Ire1 (121856048): serine/threonine-protein kinase/endoribonuclease IRE1-like isoform X1 [K08852; EC 2.7.11.1, 3.1.26.-]
* Itpr (121871416): inositol 1,4,5-trisphosphate receptor-like isoform X1 [K04958]
* 121878682: death-associated protein kinase 1-like isoform X1 [K08803; EC 2.7.11.1]
* Dsp1 (121859474): high mobility group protein DSP1-like isoform X1 [K10802]
* 121871439: high mobility group protein DSP1-like [K10802]
* 121876835: eukaryotic translation initiation factor 2-alpha kinase-like isoform X1 [K08860; EC 2.7.11.1]
* Gcn2 (121876078): eIF-2-alpha kinase GCN2-like [K16196; EC 2.7.11.1]
* eIF2alpha (121864983): eukaryotic translation initiation factor 2 subunit 1-like [K03237]
* 121861774: myotubularin-related protein 3-like isoform X1 [K18082; EC 3.1.3.48, 3.1.3.64, 3.1.3.95]
* EDTP (121875299): myotubularin-related protein 14-like isoform X1 [K18086; EC 3.1.3.64, 3.1.3.95]
* 121857977: zinc finger FYVE domain-containing protein 1-like isoform X1 [K17603]
* Atg12 (121863857): ubiquitin-like protein ATG12 [K08336]
* Atg5 (121869331): autophagy protein 5-like [K08339]
* Atg16 (121858258): autophagy-related protein 16-1-like [K17890]
* Atg7 (121860617): ubiquitin-like modifier-activating enzyme ATG7 isoform X1 [K08337]
* Atg10 (121880156): ubiquitin-like-conjugating enzyme ATG10 [K17888]
* 121864630: ubiquitin-like-conjugating enzyme ATG3 [K08343]
* 121864634: ubiquitin-like-conjugating enzyme ATG3 [K08343]
* 121861786: ras-related protein Rab-33B-like [K07920]
* Atg8a (121857475): LOW QUALITY PROTEIN: gamma-aminobutyric acid receptor-associated protein-like [K08341]
* 121862360: microtubule-associated proteins 1A/1B light chain 3A-like [K10435]
* 121875085: microtubule-associated proteins 1A/1B light chain 3C-like [K10435]
* 121857652: cysteine protease ATG4B-like [K08342; EC 3.4.22.-]
* Atg4b (121874119): cysteine protease ATG4D-like isoform X1 [K08342; EC 3.4.22.-]
* 121879922: tax1-binding protein 1 homolog isoform X1 [K21347]
* bchs (121860573): WD repeat and FYVE domain-containing protein 3-like isoform X1 [K22262]
* RpL40 (121876203): ubiquitin-60S ribosomal protein L40 isoform X1 [K02927]
* 121853267: polyubiquitin-like [K08770]
* 121856411: polyubiquitin-C [K08770]
* 121866001: polyubiquitin-like [K08770]
* 121871298: polyubiquitin-B-like [K08770]
* 121876729: polyubiquitin-C-like [K08770]
* Snap29 (121857539): synaptosomal-associated protein 29-like [K08509]
* Ykt6 (121857702): synaptobrevin homolog YKT6-like [K08516]
* 121869336: ectopic P granules protein 5 homolog isoform X1 [K23883]
* Plekhm1 (121859846): uncharacterized protein LOC121859846 [K23282]
* Vps11 (121872509): vacuolar protein sorting-associated protein 11 homolog isoform X1 [K20179]
* 121877270: vacuolar protein sorting-associated protein 16 homolog [K20180]
* dor (121864678): vacuolar protein sorting-associated protein 18 homolog [K20181]
* car (121862429): vacuolar protein sorting-associated protein 33A-like [K20182]
* 121873001: vam6/Vps39-like protein isoform X1 [K20183]
* lt (121875342): vacuolar protein sorting-associated protein 41 homolog [K20184]
* Bruce (121863741): baculoviral IAP repeat-containing protein 6-like isoform X1 [K10586; EC 2.3.2.23]
* Grasp65 (121863608): Golgi reassembly-stacking protein 2-like isoform X1 [K26797]
* Rab7 (121860213): ras-related protein Rab-7a [K07897; EC 3.6.5.2]
* 121855590: lysosome-associated membrane glycoprotein 1-like [K06528]
* 121870457: lysosomal aspartic protease-like [K01379; EC 3.4.23.5]
* 121874273: lysosomal aspartic protease-like [K01379; EC 3.4.23.5]
* 121853527: procathepsin L-like [K01365; EC 3.4.22.15]
* 121856923: LOW QUALITY PROTEIN: digestive cysteine proteinase 3-like [K01365; EC 3.4.22.15]
* 121856941: digestive cysteine proteinase 3-like [K01365; EC 3.4.22.15]
* 121856988: digestive cysteine proteinase 1 [K01365; EC 3.4.22.15]
* 121857028: digestive cysteine proteinase 1 [K01365; EC 3.4.22.15]
* 121857030: digestive cysteine proteinase 1-like [K01365; EC 3.4.22.15]
* 121857031: digestive cysteine proteinase 1-like [K01365; EC 3.4.22.15]
* 121857032: digestive cysteine proteinase 2 [K01365; EC 3.4.22.15]
* 121857033: digestive cysteine proteinase 1 [K01365; EC 3.4.22.15]
* 121857034: digestive cysteine proteinase 1 [K01365; EC 3.4.22.15]
* 121862695: digestive cysteine proteinase 2-like isoform X1 [K01365; EC 3.4.22.15]
* 121867391: cathepsin L-like [K01365; EC 3.4.22.15]
* 121872223: procathepsin L-like [K01365; EC 3.4.22.15]
* 121876393: procathepsin L-like [K01365; EC 3.4.22.15]
* 121878781: cathepsin L-like [K01365; EC 3.4.22.15]
* CtsB (121857098): cathepsin B-like isoform X1 [K01363; EC 3.4.22.1]

The pathway described above: Autophagy - animal - Homarus americanus (American lobster)
KEGG pathway hame04140
Class: Cellular Processes > Transport and catabolism
